MapMan bin: DNA damage response > DNA damage sensing and signalling > DNA damage checkpoint activation > 9-1-1 complex recruiting factor (RAD17)
Species: Chenopodium quinoa
Database: MapMan bin assignment (PLAZA 5.0)
Identifier: 14.1.3.3
Parent bin: DNA damage response > DNA damage sensing and signalling > DNA damage checkpoint activation

Genes assigned to this bin (2):
- LOC110724405 (cell cycle checkpoint protein RAD17-like)
- LOC110694735 (cell cycle checkpoint protein RAD17-like)
